DTTP biosynthesis in Thiomonas bhubaneswarensis

Class: Pyrimidine metabolism. Proteins placed by automatic annotation (unreviewed entries).

Member: thymidylate synthase (EC 2.1.1.45). Genes: thyA (Ga0061069_10484, A0A0K6HZJ9)
  dUMP + (6R)-5,10-methylene-5,6,7,8-tetrahydrofolate = 7,8-dihydrofolate + dTMP [RHEA:12104]
